Cellular respiration > glycolysis > cytosolic glycolysis > phosphoglycerate mutase
Eucalyptus grandis, MapMan bin assignment (PLAZA 5.0)

Identifier: 2.1.1.6
Parent bin: Cellular respiration > glycolysis > cytosolic glycolysis

Genes assigned to this bin (2):
- LOC104415518 (phosphoglycerate mutase-like protein AT74)
- LOC104443835 (phosphoglycerate mutase-like protein AT74H)
